Pathway: Arginine and proline metabolism - Anaerocolumna cellulosilytica
KEGG pathway acel00330
Organism: Anaerocolumna cellulosilytica (Prokaryotes > Bacteria > Clostridia > Anaerocolumna)
Projected from a reference pathway through KEGG orthologs, so not all of it need apply to this organism.
Class: Metabolism > Amino acid metabolism

Proline biosynthesis, glutamate => proline (module M00015, complete in this genome):
(1) L-Glutamate => L-Glutamyl 5-phosphate. ATP + L-Glutamate <=> ADP + L-Glutamyl 5-phosphate (R00239, EC 2.7.2.11). Catalysed by glutamate 5-kinase: acsn021_24020, proB (acsn021_29140).
(2) L-Glutamyl 5-phosphate => L-Glutamate 5-semialdehyde. L-Glutamate 5-semialdehyde + Orthophosphate + NADP+ <=> L-Glutamyl 5-phosphate + NADPH + H+ (R03313, EC 1.2.1.41). Catalysed by glutamate-5-semialdehyde dehydrogenase: proA (acsn021_29110).
(3) L-Glutamate 5-semialdehyde <=> (S)-1-Pyrroline-5-carboxylate. L-Glutamate 5-semialdehyde <=> (S)-1-Pyrroline-5-carboxylate + H2O (R03314). Non-enzymatic.
(4) (S)-1-Pyrroline-5-carboxylate <=> L-Proline. L-Proline + NADP+ <=> (S)-1-Pyrroline-5-carboxylate + NADPH + H+ (R01251, EC 1.5.1.2). Catalysed by pyrroline-5-carboxylate reductase: proC (acsn021_28910).

GABA biosynthesis, eukaryotes, putrescine => GABA (module M00135, complete in this genome):
(1) Putrescine => N-Acetylputrescine. Reaction R01156. No gene is listed for this step.
(2) N-Acetylputrescine => N4-Acetylaminobutanal. N-Acetylputrescine + H2O + Oxygen <=> N4-Acetylaminobutanal + Ammonia + Hydrogen peroxide (R04025, EC 1.4.3.4). Catalysed by monoamine oxidase: acsn021_22020.
(3) N4-Acetylaminobutanal => 4-Acetamidobutanoate. N4-Acetylaminobutanal + NAD+ + H2O <=> 4-Acetamidobutanoate + NADH + H+ (R05050, EC 1.2.1.3). Catalysed by aldehyde dehydrogenase (NAD+): acsn021_37840.
(4) 4-Acetamidobutanoate => 4-Aminobutanoate. Reaction R01987. No gene is listed for this step.

Polyamine biosynthesis, arginine => agmatine => putrescine => spermidine (module M00133, partly present):
(1) L-Arginine => Agmatine. L-Arginine <=> Agmatine + CO2 (R00566, EC 4.1.1.19). Catalysed by arginine decarboxylase: acsn021_25010, acsn021_44840.
(2) Agmatine => Putrescine. Reaction R01157. No gene is listed for this step.
(3) New starting compound: S-Adenosyl-L-methionine => S-Adenosylmethioninamine. S-Adenosyl-L-methionine + H+ <=> S-Adenosylmethioninamine + CO2 (R00178, EC 4.1.1.50). Catalysed by S-adenosylmethionine decarboxylase: speD (acsn021_25020).
(4) S-Adenosylmethioninamine + Putrescine => Spermidine. S-Adenosylmethioninamine + Putrescine <=> 5'-Methylthioadenosine + Spermidine (R01920, EC 2.5.1.16). Catalysed by spermidine synthase: acsn021_25000.

Further reactions:
* (S)-1-Pyrroline-5-carboxylate <=> L-Proline. L-Proline + NAD+ <=> (S)-1-Pyrroline-5-carboxylate + NADH + H+ (R01248, EC 1.5.1.2). Catalysed by pyrroline-5-carboxylate reductase: proC.
* 4-Guanidinobutanamide => 4-Guanidinobutanoate. 4-Guanidinobutanamide + H2O <=> 4-Guanidinobutanoate + Ammonia (R03180, EC 3.5.1.4). Catalysed by amidase: gatA (acsn021_13330).
* Agmatine => N-Carbamoylputrescine. Agmatine + H2O <=> N-Carbamoylputrescine + Ammonia (R01416, EC 3.5.3.12). Catalysed by agmatine deiminase: aguA (acsn021_20850).
* N-Carbamoylputrescine => Putrescine. N-Carbamoylputrescine + H2O <=> Putrescine + CO2 + Ammonia (R01152, EC 3.5.1.53). Catalysed by N-carbamoylputrescine amidase: aguB (acsn021_20860).
* 4-Aminobutyraldehyde => 4-Aminobutanoate. 4-Aminobutyraldehyde + NADP+ + H2O <=> 4-Aminobutanoate + NADPH + H+ (R01986, EC 1.2.1.3). Catalysed by aldehyde dehydrogenase (NAD+): acsn021_37840.
* 4-Aminobutyraldehyde => 4-Aminobutanoate. 4-Aminobutyraldehyde + NAD+ + H2O <=> 4-Aminobutanoate + NADH + H+ (R02549, EC 1.2.1.3). Catalysed by aldehyde dehydrogenase (NAD+): acsn021_37840.
* Putrescine => N-Acetylputrescine. Acetyl-CoA + Putrescine <=> CoA + N-Acetylputrescine (R01154, EC 2.3.1.57). Catalysed by diamine N-acetyltransferase: acsn021_11540, acsn021_02380, acsn021_07500.
* Carboxyspermidine => Spermidine. Carboxyspermidine <=> Spermidine + CO2 (R09081, EC 4.1.1.96). Catalysed by carboxynorspermidine decarboxylase: acsn021_24980.
* N-Methylhydantoin <=> N-Carbamoylsarcosine. ATP + N-Methylhydantoin + 2 H2O <=> ADP + Orthophosphate + N-Carbamoylsarcosine (R03187, EC 3.5.2.14). Catalysed by N-methylhydantoinase A: hyuA (acsn021_34630).
* L-1-Pyrroline-3-hydroxy-5-carboxylate => Hydroxyproline. Hydroxyproline + NAD+ <=> L-1-Pyrroline-3-hydroxy-5-carboxylate + NADH + H+ (R03291, EC 1.5.1.2). Catalysed by pyrroline-5-carboxylate reductase: proC.
* L-1-Pyrroline-3-hydroxy-5-carboxylate => Hydroxyproline. Hydroxyproline + NADP+ <=> L-1-Pyrroline-3-hydroxy-5-carboxylate + NADPH + H+ (R03293, EC 1.5.1.2). Catalysed by pyrroline-5-carboxylate reductase: proC.
* L-erythro-4-Hydroxyglutamate => (4R)-4-Hydroxy-2-oxoglutarate. L-erythro-4-Hydroxyglutamate + 2-Oxoglutarate <=> (4R)-4-Hydroxy-2-oxoglutarate + L-Glutamate (R05052, EC 2.6.1.1). Catalysed by aspartate aminotransferase: aspC_4 (acsn021_28920); aspartate aminotransferase: acsn021_38330.
* Carboxynorspermidine => Norspermidine. Carboxynorspermidine <=> Norspermidine + CO2 (R09082, EC 4.1.1.96). Catalysed by carboxynorspermidine decarboxylase: acsn021_24980.

Modules complete in this genome:
* GABA biosynthesis, eukaryotes, putrescine => GABA (M00135)
* Proline biosynthesis, glutamate => proline (M00015)
